Protoheme biosynthesis in Salibacterium salarium

Class: Porphyrin-containing compound metabolism. Proteins placed by automatic annotation (unreviewed entries).

Member: coproporphyrinogen III oxidase (coproporphyrin-forming) (EC 1.3.3.15). Genes: hemY (D7Z54_30800, A0A428MTQ2)
  coproporphyrinogen III + 3 O2 = coproporphyrin III + 3 H2O2 [RHEA:43436]
Member: coproporphyrin ferrochelatase (EC 4.99.1.9). Genes: hemH (D7Z54_04300, A0A3R9QNX0), hemH (D7Z54_30805, A0A3R9WMF7)
  Fe-coproporphyrin III + 2 H(+) = coproporphyrin III + Fe(2+) [RHEA:49572]
